Protein lipoylation via endogenous pathway in Poseidonocella pacifica

Class: Protein modification. Proteins placed by automatic annotation (unreviewed entries).

Sub-pathway: protein N(6)-(lipoyl)lysine from octanoyl-[acyl-carrier-protein]
Step 1 of 2: lipoyl(octanoyl) transferase (EC 2.3.1.181). Genes: lipB (SAMN05421688_1514, A0A1I0WM10)
  octanoyl-[ACP] + L-lysyl-[protein] = N(6)-octanoyl-L-lysyl-[protein] + holo-[ACP] + H(+) [RHEA:17665]
Step 2 of 2: lipoyl synthase (EC 2.8.1.8). Genes: lipA (SAMN05421688_3281, A0A1I0YQQ9)
  [[Fe-S] cluster scaffold protein carrying a second [4Fe-4S](2+) cluster] + N(6)-octanoyl-L-lysyl-[protein] + 2 oxidized [2Fe-2S]-[ferredoxin] + 2 S-adenosyl-L-methionine + 4 H(+) = [[Fe-S] cluster scaffold protein] + N(6)-[(R)-dihydrolipoyl]-L-lysyl-[protein] + 4 Fe(3+) + 2 hydrogen sulfide + 2 5'-deoxyadenosine + 2 L-methionine + 2 reduced [2Fe-2S]-[ferredoxin] [RHEA:16585]
